EMBL GEMs Nocardiopsis potens DSM 45234: Purine and Pyrimidine Biosynthesis
Organism: Nocardiopsis potens DSM 45234
22 reactions and 28 genes.
The model file names no subsystems; reactions are grouped by the subsystem or pathway that their identifiers have in BiGG, VMH, KEGG or MetaCyc, so a group may be only a fragment of its pathway.

- L-Aspartate + GTP + IMP → N6-(1,2-Dicarboxyethyl)-AMP + GDP + 2 H+ + Phosphate in the cytosol. Adenylosuccinate synthase (EC 6.3.4.4), encoded by WP_017595728.1.
- N6-(1,2-Dicarboxyethyl)-AMP ⇌ AMP + Fumarate in the cytosol. Adenylsuccinate lyase (EC 4.3.2.2), encoded by WP_017595726.1.
- (S)-2-[5-Amino-1-(5-phospho-D-ribosyl)imidazole-4-carboxamido]succinate ⇌ 5-Amino-1-(5-Phospho-D-ribosyl)imidazole-4-carboxamide + Fumarate in the cytosol. Adenylosuccinate lyase (EC 4.3.2.2), encoded by WP_017595726.1.
- 10-Formyltetrahydrofolate + 5-Amino-1-(5-Phospho-D-ribosyl)imidazole-4-carboxamide ⇌ 5-Formamido-1-(5-phospho-D-ribosyl)imidazole-4-carboxamide + 5,6,7,8-Tetrahydrofolate in the cytosol. Phosphoribosylaminoimidazolecarboxamide formyltransferase (EC 2.1.2.3), encoded by WP_017595013.1.
- H2O + IMP ⇌ 5-Formamido-1-(5-phospho-D-ribosyl)imidazole-4-carboxamide in the cytosol. IMP cyclohydrolase (EC 3.5.4.10), encoded by WP_017595013.1.
- 10-Formyltetrahydrofolate + N1-(5-Phospho-D-ribosyl)glycinamide ⇌ N2-Formyl-N1-(5-phospho-D-ribosyl)glycinamide + H+ + 5,6,7,8-Tetrahydrofolate in the cytosol. Phosphoribosylglycinamide formyltransferase (EC 2.1.2.2), encoded by WP_081620654.1.
- ATP + N2-Formyl-N1-(5-phospho-D-ribosyl)glycinamide + L-Glutamine + H2O → ADP + 2-(Formamido)-N1-(5-phospho-D-ribosyl)acetamidine + L-Glutamate + H+ + Phosphate in the cytosol. Phosphoribosylformylglycinamidine synthase (EC 6.3.5.3), encoded by WP_017595250.1 and WP_026120661.1.
- ATP + 2-(Formamido)-N1-(5-phospho-D-ribosyl)acetamidine → ADP + 5-amino-1-(5-phospho-D-ribosyl)imidazole + 2 H+ + Phosphate in the cytosol. Phosphoribosylaminoimidazole synthase (EC 6.3.3.1), encoded by WP_040709886.1.
- L-Aspartate + Carbamoyl phosphate → N-Carbamoyl-L-aspartate + H+ + Phosphate in the cytosol. Aspartate carbamoyltransferase (EC 2.1.3.2), encoded by WP_017591135.1.
- (S)-Dihydroorotate + H2O ⇌ N-Carbamoyl-L-aspartate + H+ in the cytosol. Dihydroorotase (EC 3.5.2.3), encoded by WP_017591136.1 or WP_017594950.1.
- ATP + L-Glutamine + H2O + UTP → ADP + CTP + L-Glutamate + 2 H+ + Phosphate in the cytosol. CTP synthase (glutamine) (EC 6.3.4.2), encoded by WP_017591280.1.
- (S)-Dihydroorotate + Ubiquinone-8 → Orotate + Ubiquinol-8 in the cytosol. Dihydoorotic acid dehydrogenase (quinone8), encoded by WP_017595191.1.
- Orotidine 5'-phosphate + Diphosphate ⇌ Orotate + 5-Phospho-alpha-D-ribose 1-diphosphate in the cytosol. Orotate phosphoribosyltransferase (EC 2.4.2.10), encoded by WP_026120741.1.
- L-Glutamine + H2O + 5-Phospho-alpha-D-ribose 1-diphosphate → L-Glutamate + Diphosphate + 5-Phospho-beta-D-ribosylamine in the cytosol. Glutamine phosphoribosyldiphosphate amidotransferase (EC 2.4.2.14), encoded by WP_017591235.1 or WP_020380138.1.
- ATP + Glycine + 5-Phospho-beta-D-ribosylamine ⇌ ADP + N1-(5-Phospho-D-ribosyl)glycinamide + H+ + Phosphate in the cytosol. Phosphoribosylglycinamide synthase (EC 6.3.4.13), encoded by WP_017595727.1.
- ATP + Formate + N1-(5-Phospho-D-ribosyl)glycinamide → ADP + N2-Formyl-N1-(5-phospho-D-ribosyl)glycinamide + H+ + Phosphate in the cytosol. GAR transformylase-T (EC 2.1.2.-), encoded by WP_017594294.1.
- (S)-Dihydroorotate + Menaquinone 8 → Menaquinol 8 + Orotate in the cytosol. Dihydroorotic acid (menaquinone-8), encoded by WP_017595191.1 or (WP_017591140.1 and WP_026119948.1).
- H2O + IMP + NAD+ → H+ + NADH + Xanthosine 5'-phosphate in the cytosol. IMP dehydrogenase (EC 1.1.1.205), encoded by WP_017593406.1 or WP_026120461.1 or WP_051065458.1 or (WP_017593405.1 and WP_017593406.1 and WP_017593518.1).
- ATP + Ammonium + Xanthosine 5'-phosphate → AMP + GMP + 2 H+ + Diphosphate in the cytosol. GMP synthase (EC 6.3.5.2), encoded by WP_017596177.1.
- ATP + L-Glutamine + H2O + Xanthosine 5'-phosphate → AMP + L-Glutamate + GMP + 2 H+ + Diphosphate in the cytosol. GMP synthase (EC 6.3.5.2), encoded by WP_017593417.1 or WP_017596177.1.
- H+ + Orotidine 5'-phosphate → CO2 + UMP in the cytosol. Orotidine-5'-phosphate decarboxylase (EC 4.1.1.23), encoded by WP_017591141.1.
- 5-amino-1-(5-phospho-D-ribosyl)imidazole-4-carboxylate + L-Aspartate + ATP → (S)-2-[5-Amino-1-(5-phospho-D-ribosyl)imidazole-4-carboxamido]succinate + ADP + H+ + Phosphate in the cytosol. Phosphoribosylaminoimidazolesuccinocarboxamide synthase (EC 6.3.2.6), encoded by WP_017595725.1.